Organism: [Clostridium] polysaccharolyticum. Proteins placed by automatic annotation (unreviewed entries).

Sub-pathway: 1-deoxy-D-xylulose 5-phosphate from D-glyceraldehyde 3-phosphate and pyruvate
Step 1 of 1: 1-deoxy-D-xylulose-5-phosphate synthase (EC 2.2.1.7). Genes: dxs (SAMN04487772_104194, A0A1I0A0B3)
  D-glyceraldehyde 3-phosphate + pyruvate + H(+) = 1-deoxy-D-xylulose 5-phosphate + CO2 [RHEA:12605]

Not placed at a step:
Other members. Genes: SAMN04487772_11441 (A0A1I0DGX8)

Pathway: 1-deoxy-D-xylulose 5-phosphate biosynthesis (metabolic intermediate biosynthesis) in [Clostridium] polysaccharolyticum.
